CDP-diacylglycerol degradation in Methylobacterium radiotolerans JCM 2831

Class: Phospholipid metabolism. Proteins placed by automatic annotation (unreviewed entries).

Sub-pathway: phosphatidate from CDP-diacylglycerol
Step 1 of 1: CDP-diacylglycerol diphosphatase (EC 3.6.1.26). Genes: Mrad2831_4899 (B1LSY8), Mrad2831_4384 (B1M455), Mrad2831_5996 (B1M8V7)
  a CDP-1,2-diacyl-sn-glycerol + H2O = a 1,2-diacyl-sn-glycero-3-phosphate + CMP + 2 H(+) [RHEA:15221]
